# Virion - Lassa virus and SFTS virus - Galeopterus variegatus (Sunda flying lemur)
KEGG pathway gvr03273
Organism: Galeopterus variegatus (Sunda flying lemur) (Eukaryotes > Animals > Mammals > Dermoptera)
Derived from the reference map by orthology, which does not show that the pathway is active here.
Class: Genetic Information Processing > Information processing in viruses

[Genes]
  DAG1 (103589551): dystroglycan [K06265]
  TFRC (103603665): transferrin receptor protein 1 [K06503]
  LAMP1 (103590642): lysosome-associated membrane glycoprotein 1 [K06528]
  LAMP2 (103602918): lysosome-associated membrane glycoprotein 2 isoform X1 [K06528]
  CD209 (103596401): C-type lectin domain family 4 member L/M [K06563]
  NRP2 (103607126): neuropilin 2 [K06819]
  MYH14 (103593096): myosin-14 [K10352]
  MYH9 (103602912): myosin-9 [K10352]
  MYH11 (103603280): myosin-11 isoform X1 [K10352]
  103606789: myosin-10 [K10352]
  103587872: protocadherin-11 X-linked [K16498]
  PCDH20 (103588676): protocadherin-20 [K16498]
  103592667: protocadherin-7 [K16498]
  PCDH9 (103598919): protocadherin-9 [K16498]
  PCDH1 (103603878): protocadherin-1 [K16498]
